# Protein biosynthesis > ribosome biogenesis > small ribosomal subunit (SSU) > SSU processome > pre-40S ribosomal subunit nuclear assembly > assembly factor (NOC4)

Organism: Glycine max
Source: MapMan bin assignment (PLAZA 5.0)

Genes assigned to this bin (2):
- LOC100795086 (protein NUCLEOLAR COMPLEX ASSOCIATED 4)
- LOC100804223 (protein NUCLEOLAR COMPLEX ASSOCIATED 4)

Identifier: 17.1.3.2.1.13
Parent bin: Protein biosynthesis > ribosome biogenesis > small ribosomal subunit (SSU) > SSU processome > pre-40S ribosomal subunit nuclear assembly
